L-serine biosynthesis in Renibacterium salmoninarum ATCC 33209

Class: Amino-acid biosynthesis. Proteins placed by automatic annotation (unreviewed entries).

Sub-pathway: L-serine from 3-phospho-D-glycerate
Step 1 of 3: phosphoglycerate dehydrogenase (EC 1.1.1.95); 2-oxoglutarate reductase (EC 1.1.1.399). Genes: RSal33209_1046 (A9WP09)
  (2R)-3-phosphoglycerate + NAD(+) = 3-phosphooxypyruvate + NADH + H(+) [RHEA:12641]
  (R)-2-hydroxyglutarate + NAD(+) = 2-oxoglutarate + NADH + H(+) [RHEA:49612]
Step 3 of 3: phosphoserine phosphatase (EC 3.1.3.3). Genes: RSal33209_2096 (A9WSP0)
  O-phospho-D-serine + H2O = D-serine + phosphate [RHEA:24873]
  O-phospho-L-serine + H2O = L-serine + phosphate [RHEA:21208]
